A KEGG organism pathway
Organism: Dreissena polymorpha (zebra mussel) (Eukaryotes > Animals > other Protostomes > Mollusks)
Projected from a reference pathway through KEGG orthologs, so not all of it need apply to this organism.

Interactions and regulation (reference wiring, genes placed by orthology)
- 127857858 [RAB5A]/127847879 [RAB5B] binds 127877639 [PIK3C3].
- The complex of 127874600 [DYNC1H] group (127874600 [DYNC1H], 127877136 [DYNC2H], 127867751 [DYNC1I], 127845058 [DYNC1LI]) + 127880559 [RAB7A] binds the complex of 127865096 [TUBA] group (127865096 [TUBA], 127865116 [TUBA], 127882443 [TUBA], 127848022 [TUBA], 127851016 [TUBA], 127854425 [TUBA], 127855948 [TUBA], 127857019 [TUBA], 127857721 [TUBA], 127879521 [TUBA], 127842092 [TUBA]) + 127851292 [TUBB] group (127851292 [TUBB], 127833570 [TUBB], 127833825 [TUBB], 127834102 [TUBB], 127834226 [TUBB], 127834335 [TUBB], 127876095 [TUBB], 127876097 [TUBB], 127876098 [TUBB], 127876099 [TUBB], 127876696 [TUBB], 127839742 [TUBB], 127862297 [TUBB]).
- 127865096 [TUBA] group binds 127851292 [TUBB] group.

Genes
- 127862046: syntaxin-12-like isoform X1 [K13813]
- 127862047: syntaxin-12-like isoform X1 [K13813]
- 127841911: syntaxin-12-like [K08488]
- 127844367: actin, cytoplasmic 1-like [K05692]
- 127873969: actin, cytoplasmic-like [K05692]
- 127838572: actin, adductor muscle-like [K05692]
- 127861375: actin, cytoplasmic isoform X1 [K05692]
- 127855826: syntaxin-18-like isoform X1 [K08492]
- 127842810: syntaxin-18-like [K08492]
- 127838143: vesicle-trafficking protein SEC22b-like [K08517]
- 127857858: ras-related protein Rab-5C-like [K07887]
- 127847879: ras-related protein Rab-5B-like [K07888]
- 127877639: phosphatidylinositol 3-kinase catalytic subunit type 3-like [K00914; EC 2.7.1.137]
- 127866120: hepatocyte growth factor-regulated tyrosine kinase substrate-like [K12182]
- 127860239: V-type proton ATPase catalytic subunit A [K02145; EC 7.1.2.2]
- 127842493: V-type proton ATPase subunit B [K02147]
- 127866929: V-type proton ATPase subunit C 1-A-like [K02148]
- 127854150: V-type proton ATPase subunit C 1-A-like [K02148]
- 127874945: V-type proton ATPase subunit D-like [K02149]
- 127852322: V-type proton ATPase subunit E-like [K02150]
- 127861274: V-type proton ATPase subunit F-like [K02151]
- 127837757: V-type proton ATPase subunit G 1-like [K02152]
- 127838189: V-type proton ATPase subunit G 1-like [K02152]
- 127857840: V-type proton ATPase subunit e 1-like [K02153]
- 127866667: V-type proton ATPase 116 kDa subunit a 1-like isoform X1 [K02154]
- 127860135: V-type proton ATPase 116 kDa subunit a 1-like isoform X1 [K02154]
- 127860313: V-type proton ATPase 116 kDa subunit a 1-like isoform X1 [K02154]
- 127863342: V-type proton ATPase subunit d-like [K02146]
- 127847064: V-type proton ATPase subunit H-like [K02144]
- 127863421: V-type proton ATPase 16 kDa proteolipid subunit c-like [K02155]
- 127861551: V-type proton ATPase 21 kDa proteolipid subunit c''-like [K03661]
- 127865017: V-type proton ATPase subunit S1-like [K03662]
- 127880559: ras-related protein Rab-7a [K07897; EC 3.6.5.2]
- 127874600: cytoplasmic dynein 1 heavy chain 1-like isoform X1 [K10413]
- 127877136: LOW QUALITY PROTEIN: cytoplasmic dynein 2 heavy chain 1-like [K10414]
- 127867751: cytoplasmic dynein 1 intermediate chain 2-like isoform X1 [K10415]
- 127845058: cytoplasmic dynein 1 light intermediate chain 2-like isoform X1 [K10416]
- 127865096: tubulin alpha-1A chain-like [K07374]
- 127865116: tubulin alpha-1A chain-like [K07374]
- 127882443: tubulin alpha-1A chain-like [K07374]
- 127848022: tubulin alpha-1A chain [K07374]
- 127851016: tubulin alpha-1C chain [K07374]
- 127854425: tubulin alpha-3 chain-like [K07374]
- 127855948: tubulin alpha-1 chain-like [K07374]
- 127857019: tubulin alpha chain, testis-specific [K07374]
- 127857721: tubulin alpha-8 chain-like [K07374]
- 127879521: tubulin alpha-3 chain-like [K07374]
- 127842092: tubulin alpha-8 chain-like [K07374]
- 127851292: tubulin beta chain-like isoform X1 [K07375]
- 127833570: tubulin beta-4B chain-like [K07375]
- 127833825: tubulin beta chain [K07375]
- 127834102: tubulin beta chain-like [K07375]
- 127834226: tubulin beta-4B chain-like [K07375]
- 127834335: tubulin beta-4B chain-like [K07375]
- 127876095: tubulin beta chain-like [K07375]
- 127876097: tubulin beta-4B chain-like [K07375]
- 127876098: tubulin beta-4B chain-like [K07375]
- 127876099: tubulin beta chain-like [K07375]
- 127876696: tubulin beta chain-like [K07375]
- 127839742: tubulin beta-2 chain-like [K07375]
- 127862297: tubulin beta chain-like [K07375]
- 127847767: uncharacterized protein LOC127847767 isoform X1 [K06528]
- 127848409: lysosome-associated membrane glycoprotein 2-like isoform X1 [K06528]
- 127834585: lysosome-associated membrane glycoprotein 1-like [K06528]
- 127881320: cation-dependent mannose-6-phosphate receptor-like isoform X1 [K10089]
- 127881324: cation-dependent mannose-6-phosphate receptor-like [K10089]
- 127855180: cation-dependent mannose-6-phosphate receptor-like [K10089]
- 127856546: LOW QUALITY PROTEIN: nitric oxide synthase, brain-like [K13240; EC 1.14.13.39]
- 127863206: chorion peroxidase-like [K10789; EC 1.11.2.2]
- 127866032: peroxidasin homolog pxn-2-like [K10789; EC 1.11.2.2]
- 127845366: myeloperoxidase-like isoform X1 [K10789; EC 1.11.2.2]
- 127845367: myeloperoxidase-like [K10789; EC 1.11.2.2]
- 127847020: myeloperoxidase-like isoform X1 [K10789; EC 1.11.2.2]
- 127848042: lactoperoxidase-like [K10789; EC 1.11.2.2]
- 127849115: peroxidase-like protein 3 [K10789; EC 1.11.2.2]
- 127849117: myeloperoxidase-like [K10789; EC 1.11.2.2]
- 127849118: myeloperoxidase-like [K10789; EC 1.11.2.2]
- 127873828: peroxidasin homolog pxn-2-like [K10789; EC 1.11.2.2]
- 127860390: myeloperoxidase-like isoform X1 [K10789; EC 1.11.2.2]
- 127878283: chorion peroxidase-like [K10789; EC 1.11.2.2]
- 127879920: chorion peroxidase-like [K10789; EC 1.11.2.2]
- 127865031: procathepsin L-like [K01365; EC 3.4.22.15]
- 127865591: procathepsin L-like [K01365; EC 3.4.22.15]
- 127848311: procathepsin L-like [K01365; EC 3.4.22.15]
- 127868176: procathepsin L-like [K01365; EC 3.4.22.15]
- 127868177: procathepsin L-like isoform X1 [K01365; EC 3.4.22.15]
- 127850087: procathepsin L-like isoform X1 [K01365; EC 3.4.22.15]
- 127850089: procathepsin L-like [K01365; EC 3.4.22.15]
- 127850280: procathepsin L-like isoform X1 [K01365; EC 3.4.22.15]
- 127869925: procathepsin L-like [K01365; EC 3.4.22.15]
- 127851719: procathepsin L-like isoform X1 [K01365; EC 3.4.22.15]
- 127851720: procathepsin L-like isoform X1 [K01365; EC 3.4.22.15]
- 127851722: procathepsin L-like [K01365; EC 3.4.22.15]
- 127851723: procathepsin L-like [K01365; EC 3.4.22.15]
- 127872231: cathepsin L-like [K01365; EC 3.4.22.15]
- 127874173: cysteine proteinase 3-like [K01365; EC 3.4.22.15]
- 127856848: procathepsin L-like [K01365; EC 3.4.22.15]
- 127856850: procathepsin L-like isoform X1 [K01365; EC 3.4.22.15]
- 127867697: procathepsin L-like [K01368; EC 3.4.22.27]
- 127867705: procathepsin L-like [K01368; EC 3.4.22.27]
- 127839802: cathepsin S-like [K01368; EC 3.4.22.27]
- 127865656: protein transport protein Sec61 subunit alpha [K10956]
- 127858596: protein transport protein Sec61 subunit beta-like [K09481]
- 127867536: calreticulin-like [K08057]
- 127857172: calnexin-like isoform X1 [K08054]
- 127857782: calnexin-like isoform X1 [K08054]
- 127855189: integrin beta-1-A-like [K06464]
- 127855190: integrin beta-1-like [K06464]
- 127863233: integrin alpha-8-like isoform X1 [K06487]
- 127869031: integrin beta-PS-like isoform X1 [K05719]
- 127869040: integrin beta-PS-like isoform X1 [K05719]
- 127868321: cartilage oligomeric matrix protein-like [K04659]
- 127869954: cartilage oligomeric matrix protein-like [K04659]
- 127877488: cartilage oligomeric matrix protein-like [K04659]
- 127845372: toll-like receptor 4 [K10159]
- 127859167: toll-like receptor 4 [K10159]
- 127844882: toll-like receptor 4 [K10160]
- 127845373: toll-like receptor 4 [K10160]
- 127845853: toll-like receptor 4 [K10160]
- 127839578: toll-like receptor 4 [K10160]
- 127860898: toll-like receptor 4 [K10160]
- 127844488: cytochrome b-245 light chain-like isoform X1 [K08009]
- 127853741: cytochrome b-245 heavy chain-like isoform X1 [K21421; EC 1.-.-.-]
- 127854060: cytochrome b-245 heavy chain-like [K21421; EC 1.-.-.-]
- 127869111: ras-related C3 botulinum toxin substrate 1-like [K04392]
- 127867449: ras-related C3 botulinum toxin substrate 2-like [K04392]
- 127867477: ras-related C3 botulinum toxin substrate 2-like [K04392]
- 127868708: ras-related C3 botulinum toxin substrate 1 [K04392]
- 127868709: ras-related C3 botulinum toxin substrate 1 [K04392]
- 127834282: ras-related C3 botulinum toxin substrate 2-like [K04392]
- 127860631: cell division control protein 42 homolog isoform X1 [K04392]
- 127860933: ras-related C3 botulinum toxin substrate 1-like [K04392]
- 127861504: rho-related GTP-binding protein RhoA-A-like isoform X1 [K04392]

The pathway described above: Phagosome - Dreissena polymorpha (zebra mussel)
KEGG pathway dpol04145
Class: Cellular Processes > Transport and catabolism
